# Solute transport > channels > CorA family > metal cation transporter (CorA)

Organism: Zea mays
Source: MapMan bin assignment (PLAZA 5.0)

Genes assigned to this bin (2):
- LOC100278854 (uncharacterized LOC100278854)
- LOC103653111 (Magnesium transporter CorA-like family protein)

Identifier: 24.3.3.2
Parent bin: Solute transport > channels > CorA family
